A KEGG organism pathway
Organism: Endozoicomonas montiporae (Prokaryotes > Bacteria > other Gammaproteobacteria > Endozoicomonas)
Genes are placed on KEGG's reference pathway by orthology. The organism may not use every step.

## Reaction sequence 1
(1) Phosphoenolpyruvate + CO2 => Oxaloacetate. Orthophosphate + Oxaloacetate <=> H2O + Phosphoenolpyruvate + CO2 (R00345, EC 4.1.1.31). Catalysed by phosphoenolpyruvate carboxylase: ppc (EZMO1_4013).
(2) Oxaloacetate => (S)-Malate. (S)-Malate + NAD+ <=> Oxaloacetate + NADH + H+ (R00342, EC 1.1.1.37). Catalysed by malate dehydrogenase: mdh (EZMO1_4490).

## Reaction sequence 2 (genes listed for only part of it)
(1) CO2 + D-Ribulose 1,5-bisphosphate => 3-Phospho-D-glycerate. Reaction R00024. No gene is listed for this step.
(2) 3-Phospho-D-glycerate => 3-Phospho-D-glyceroyl phosphate. ATP + 3-Phospho-D-glycerate <=> ADP + 3-Phospho-D-glyceroyl phosphate (R01512, EC 2.7.2.3). Catalysed by phosphoglycerate kinase: pgk (EZMO1_0368).
(3) 3-Phospho-D-glyceroyl phosphate => D-Glyceraldehyde 3-phosphate. D-Glyceraldehyde 3-phosphate + Orthophosphate + NAD+ <=> 3-Phospho-D-glyceroyl phosphate + NADH + H+ (R01061, EC 1.2.1.12). Catalysed by glyceraldehyde 3-phosphate dehydrogenase (phosphorylating): g3p2 (EZMO1_2412), g3p3 (EZMO1_3625).
(4) D-Glyceraldehyde 3-phosphate <=> Glycerone phosphate (R01015, EC 5.3.1.1). Catalysed by triosephosphate isomerase (TIM): tpi (EZMO1_4278).
(5) D-Glyceraldehyde 3-phosphate + Glycerone phosphate => D-Fructose 1,6-bisphosphate. D-Fructose 1,6-bisphosphate <=> Glycerone phosphate + D-Glyceraldehyde 3-phosphate (R01068, EC 4.1.2.13). Catalysed by fructose-bisphosphate aldolase, class I: fba3 (EZMO1_4404); fructose-bisphosphate aldolase, class II: fba1 (EZMO1_3638), fba2 (EZMO1_3639).
(6) D-Fructose 1,6-bisphosphate => D-Fructose 6-phosphate. D-Fructose 1,6-bisphosphate + H2O <=> D-Fructose 6-phosphate + Orthophosphate (R00762, EC 3.1.3.11). Catalysed by fructose-1,6-bisphosphatase II: glpX (EZMO1_4592).
(7) D-Fructose 6-phosphate + D-Glyceraldehyde 3-phosphate => D-Erythrose 4-phosphate + D-Xylulose 5-phosphate. Reaction R01067. No gene is listed for this step.
(8) D-Erythrose 4-phosphate + Glycerone phosphate => Sedoheptulose 1,7-bisphosphate. Sedoheptulose 1,7-bisphosphate <=> Glycerone phosphate + D-Erythrose 4-phosphate (R01829, EC 4.1.2.13). Catalysed by fructose-bisphosphate aldolase, class I: fba3; fructose-bisphosphate aldolase, class II: fba1, fba2.
(9) From the product of step 7: D-Erythrose 4-phosphate + D-Fructose 6-phosphate => Sedoheptulose 7-phosphate + D-Glyceraldehyde 3-phosphate. Sedoheptulose 7-phosphate + D-Glyceraldehyde 3-phosphate <=> D-Erythrose 4-phosphate + D-Fructose 6-phosphate (R08575, EC 2.2.1.2). Catalysed by transaldolase: tal1 (EZMO1_0142), tal2 (EZMO1_0733), tal3 (EZMO1_4618).
(10) From the product of step 8: Sedoheptulose 1,7-bisphosphate => Sedoheptulose 7-phosphate. Reaction R01845. No gene is listed for this step.
(11) Sedoheptulose 7-phosphate + D-Glyceraldehyde 3-phosphate => D-Ribose 5-phosphate + D-Xylulose 5-phosphate. Reaction R01641. No gene is listed for this step.
(12) D-Ribose 5-phosphate <=> D-Ribulose 5-phosphate (R01056, EC 5.3.1.6). Catalysed by ribose 5-phosphate isomerase A: rpiA (EZMO1_0897).
(13) From the product of step 11: D-Xylulose 5-phosphate => D-Ribulose 5-phosphate. D-Ribulose 5-phosphate <=> D-Xylulose 5-phosphate (R01529, EC 5.1.3.1). Catalysed by ribulose-phosphate 3-epimerase: rpe (EZMO1_3676).
(14) D-Ribulose 5-phosphate => D-Ribulose 1,5-bisphosphate. Reaction R01523. No gene is listed for this step.

## Further reactions
* Oxaloacetate => Phosphoenolpyruvate. ATP + Oxaloacetate <=> ADP + Phosphoenolpyruvate + CO2 (R00341, EC 4.1.1.49). Catalysed by phosphoenolpyruvate carboxykinase (ATP): pckA (EZMO1_0399).
* (S)-Malate <=> Pyruvate + CO2. (S)-Malate + NADP+ <=> Pyruvate + CO2 + NADPH + H+ (R00216, EC 1.1.1.40). Catalysed by malate dehydrogenase (oxaloacetate-decarboxylating)(NADP+): mao2 (EZMO1_3941).

This pathway is Carbon fixation in photosynthetic organisms - Endozoicomonas montiporae.
KEGG pathway emp00710
Class: Metabolism > Energy metabolism

## Modules complete in this genome
* CAM (Crassulacean acid metabolism), dark (M00168)
